# RNA biosynthesis > DNA-dependent RNA polymerase (Pol) complexes > Pol V catalytic components > subunit 1

Organism: Carica papaya
Source: MapMan bin assignment (PLAZA 5.0)

Genes assigned to this bin (2):
- Cpa.g.sc271.2
- Cpa.g.sc271.3

Identifier: 15.1.5.1
Parent bin: RNA biosynthesis > DNA-dependent RNA polymerase (Pol) complexes > Pol V catalytic components
